Tetrahydrofolate interconversion in Aegilops tauschii subsp. strangulata

Class: One-carbon metabolism. Proteins placed by automatic annotation (unreviewed entries).

Member: glycine hydroxymethyltransferase (EC 2.1.2.1). Genes: LOC109766710 (A0A452YVS5), LOC109770763 (A0A453D4B0), LOC109786470 (A0A453G1W7), LOC109760414 (A0A453HBU2), AET4Gv20555600 (A0A453IGN6)
  (6R)-5,10-methylene-5,6,7,8-tetrahydrofolate + glycine + H2O = (6S)-5,6,7,8-tetrahydrofolate + L-serine [RHEA:15481]
Member: methylenetetrahydrofolate reductase (NADH) (EC 1.5.1.54); methylenetetrahydrofolate reductase [NAD(P)H] (EC 1.5.1.20). Genes: LOC109760248 (A0A453M7J4)
  (6S)-5-methyl-5,6,7,8-tetrahydrofolate + NAD(+) = (6R)-5,10-methylene-5,6,7,8-tetrahydrofolate + NADH + H(+) [RHEA:19821]
Member: formate--tetrahydrofolate ligase (EC 6.3.4.3). Genes: LOC109773868 (A0A453KXS4)
  (6S)-5,6,7,8-tetrahydrofolate + formate + ATP = (6R)-10-formyltetrahydrofolate + ADP + phosphate [RHEA:20221]
Other members. Genes: LOC109773868 (A0A453KXN2), AET5Gv21086500 (A0A453M7J9), LOC109760248 (A0A453M7X6)
